Pentose phosphate pathway in Bartonella australis Aust NH1
Subsystem of EMBL GEMs Bartonella australis Aust NH1, a genome-scale metabolic model of Bartonella australis Aust NH1. It holds 7 reactions and 5 genes.
The model file names no subsystems; reactions are grouped by the subsystem or pathway that their identifiers have in BiGG, VMH, KEGG or MetaCyc, so a group may be only a fragment of its pathway.

- Sedoheptulose 1,7-bisphosphate <-> Dihydroxyacetone phosphate + D-Erythrose 4-phosphate in the cytosol. Sedoheptulose 1,7-bisphosphate D-glyceraldehyde-3-phosphate-lyase (EC 4.1.2.13), no gene assigned.
- Glyceraldehyde 3-phosphate + Sedoheptulose 7-phosphate <-> D-Erythrose 4-phosphate + D-Fructose 6-phosphate in the cytosol. Transaldolase (EC 2.2.1.2), encoded by WP_015398551.1.
- D-Erythrose 4-phosphate + D-Xylulose 5-phosphate <-> D-Fructose 6-phosphate + Glyceraldehyde 3-phosphate in the cytosol. Transketolase (EC 2.2.1.1), encoded by WP_015398527.1.
- Alpha-D-Ribose 5-phosphate + D-Xylulose 5-phosphate <-> Glyceraldehyde 3-phosphate + Sedoheptulose 7-phosphate in the cytosol. Transketolase (EC 2.2.1.1), encoded by WP_015398527.1.
- Alpha-D-Ribose 5-phosphate <-> D-Ribulose 5-phosphate in the cytosol. Ribose-5-phosphate isomerase (EC 5.3.1.6), encoded by WP_015397948.1.
- D-Ribulose 5-phosphate <-> D-Xylulose 5-phosphate in the cytosol. Ribulose 5-phosphate 3-epimerase (EC 5.1.3.1), encoded by WP_015398097.1.
- H2O + Sedoheptulose 1,7-bisphosphate -> Phosphate + Sedoheptulose 7-phosphate in the cytosol. Sedoheptulose-bisphosphatase (EC 3.1.3.37), encoded by WP_015398125.1.

Genes: WP_015398097.1, WP_015397948.1, WP_015398125.1, WP_015398551.1, WP_015398527.1